UMP biosynthesis via de novo pathway in Gracilibacillus dipsosauri

Class: Pyrimidine metabolism. Proteins placed by automatic annotation (unreviewed entries).

Sub-pathway: (S)-dihydroorotate from bicarbonate
Step 1 of 3: carbamoyl-phosphate synthase (glutamine-hydrolyzing) (EC 6.3.5.5); glutaminase (EC 3.5.1.2). Genes: carA (DLJ74_13095, A0A317KX03), carA (DLJ74_10985, A0A317L1P9)
  hydrogencarbonate + L-glutamine + 2 ATP + H2O = carbamoyl phosphate + L-glutamate + 2 ADP + phosphate + 2 H(+) [RHEA:18633]
  L-glutamine + H2O = L-glutamate + NH4(+) [RHEA:15889]
Step 1 of 3: carbamoyl-phosphate synthase (glutamine-hydrolyzing) (EC 6.3.5.5); carbamoyl-phosphate synthase (ammonia) (EC 6.3.4.16). Genes: carB (DLJ74_13100, A0A317KZP0), carB (DLJ74_10980, A0A317L525)
  hydrogencarbonate + L-glutamine + 2 ATP + H2O = carbamoyl phosphate + L-glutamate + 2 ADP + phosphate + 2 H(+) [RHEA:18633]
  hydrogencarbonate + NH4(+) + 2 ATP = carbamoyl phosphate + 2 ADP + phosphate + 2 H(+) [RHEA:18029]
Step 2 of 3: aspartate carbamoyltransferase (EC 2.1.3.2). Genes: pyrB (DLJ74_10995, A0A317KZF2)
  carbamoyl phosphate + L-aspartate = N-carbamoyl-L-aspartate + phosphate + H(+) [RHEA:20013]
Step 3 of 3: dihydroorotase (EC 3.5.2.3). Genes: pyrC (DLJ74_10990, A0A317KZG9)
  (S)-dihydroorotate + H2O = N-carbamoyl-L-aspartate + H(+) [RHEA:24296]

Sub-pathway: orotate from (S)-dihydroorotate (NAD(+) route)
Step 1 of 1: dihydroorotate dehydrogenase (NAD(+)) (EC 1.3.1.14). Genes: pyrD (DLJ74_10970, A0A317KZH5)
  (S)-dihydroorotate + NAD(+) = orotate + NADH + H(+) [RHEA:13513]
  (S)-dihydroorotate + A = orotate + AH2 [RHEA:18073]

Sub-pathway: UMP from orotate
Step 1 of 2: orotate phosphoribosyltransferase (EC 2.4.2.10). Genes: pyrE (DLJ74_10960, A0A317KZS4)
  orotidine 5'-phosphate + diphosphate = orotate + 5-phospho-alpha-D-ribose 1-diphosphate [RHEA:10380]
Step 2 of 2: orotidine-5'-phosphate decarboxylase (EC 4.1.1.23). Genes: pyrF (DLJ74_10965, A0A317L0A0)
  orotidine 5'-phosphate + H(+) = UMP + CO2 [RHEA:11596]

Not placed at a step:
Other members. Genes: pyrK (DLJ74_10975, A0A317L213)
